One subsystem of AGORA2 Lactobacillus reuteri ATCC 53608, a genome-scale metabolic model of Lactobacillus reuteri ATCC 53608, version 2.01: 9 reactions and 6 genes.
Reactions are grouped by the subsystem they have in other AGORA2 strains.

1. 4-(cytidine 5-diphospho)-2-C-methyl-D-erythritol kinase, EC 2.7.1.148
   4-(cytidine 5-diphospho)-2-C-methyl-D-erythritol + ATP => 2-phospho-4-(cytidine 5-diphospho)-2-C-methyl-D-erythritol + ADP + H+  (cytoplasm)
   Genes: LRATCC53608_RS08840

2. 1-deoxy-D-xylulose 5-phosphate synthase, EC 4.1.3.37
   Glyceraldehyde 3-phosphate + H+ + Pyruvate => CO2 + 1-deoxy-D-xylulose 5-phosphate  (cytoplasm)
   Genes: 927703.3.71.peg

3. geranylgeranyltranstransferase, EC 2.5.1.81
   2-trans,6-trans,10-trans-geranylgeranyl diphosphate(3-) + Isopentenyl diphosphate => all-trans-Pentaprenyl diphosphate + Diphosphate  (cytoplasm)
   Genes: LRATCC53608_RS04295

4. trans-pentaprenyltranstransferase, EC 2.5.1.90
   Isopentenyl diphosphate + all-trans-Pentaprenyl diphosphate => all-trans-Hexaprenyl diphosphate + Diphosphate  (cytoplasm)
   Genes: LRATCC53608_RS04295

5. trans-hexaprenyltranstransferase, EC 2.5.1.30
   all-trans-Hexaprenyl diphosphate + Isopentenyl diphosphate => all-trans-Heptaprenyl diphosphate + Diphosphate  (cytoplasm)
   Genes: unknown gene and LRATCC53608_RS04295

6. all-trans-Heptaprenyltransferase, EC 2.5.1.90
   all-trans-Heptaprenyl diphosphate + Isopentenyl diphosphate => all-trans-Octaprenyl diphosphate + Diphosphate  (cytoplasm)

7. dimethylallyl-diphosphate:leachianone-G 2-dimethylallyltransferase
   Dimethylallyl diphosphate + Leachianone G <=> Diphosphate + Sophoraflavanone G  (cytoplasm)
   Genes: LRATCC53608_RS03990

8. dimethylallyl-diphosphate:naringenin 8-dimethylallyltransferase
   Dimethylallyl diphosphate + Naringenin <=> Flavaprenin + Diphosphate  (cytoplasm)
   Genes: WP_003675611.1

9. S-prenyl-L-cysteine:oxygen oxidoreductase
   H2O + O2 + Prenyl-L-cysteine => L-cysteine + Hydrogen peroxide + Prenal  (cytoplasm)
   Genes: WP_003675686.1

Genes: LRATCC53608_RS08840, 927703.3.71.peg, LRATCC53608_RS04295, LRATCC53608_RS03990, WP_003675611.1, WP_003675686.1

Subsystem: Terpenoid backbone biosynthesis